Type II interferon signaling
Mus musculus pathway, WikiPathways WP619
This pathway was inferred from Homo sapiens pathway WP619.gpml (WP619_r137117) with a 96.0% conversion rate.
Classified as: Jak-Stat signaling pathway; type II interferon signaling pathway

Adapted from Raza et al. (2008). This pathway is initiated by IFNG binding to its receptor and a subsequent phosphorylation cascade involving a number of the JAK and STAT family of proteins. Several transcriptionally active complexes are formed (STAT1 homodimer, ISGF3 complex, STAT1:STAT1:IRF9 complex) and the pathway culminates with the transcriptional activation of target genes. [1]

Proteins on this pathway have targeted assays available via the CPTAC Assay Portal.

Steps of the pathway (the order is not curated; it follows the arrows of the diagram):
1. Ifngr1 -> B
2. B -> Ifngr2:Jak1:Ifngr1:Jak2 complex
3. Irf2 -> Ifna13
4. Irf2 -> Ifnb1
5. Irf2 -> HLA-B
6. Irf2 -> Nos2
7. Irf2 -> OR
8. Irf2 -> H4c14
9. Irf2 -> Psmb9
10. Irf2 -> GBP1
11. Irf2 -> Tap1
12. Irf2 -> Ciita
13. OR -> P
14. OR -> &
15. P -> Irf8
16. Irf8 -> HLA-B
17. Irf8 -> OR
18. Irf8 -> &
19. Irf8 -> G1P3
20. OR -> Oas1d
21. & -> OR
22. OR -> Isg15
23. & -> Il1b
24. & -> Cybb
25. Ifngr2 -> B
26. Jak1 -> B
27. Irf9 -> B
28. B -> 2xStat1:Irf9 complex
29. 2xStat1:Irf9 complex -> T
30. T -> 2xStat1:Irf9 complex
31. 2xStat1:Irf9 complex -> OR
32. OR -> Ifna13
33. OR -> Ifnb1
34. B -> Stat1:2xIrf9:Stat2 complex
35. Stat1:2xIrf9:Stat2 complex -> T
36. T -> 2xIrf9:Stat1:Stat2 complex
37. 2xIrf9:Stat1:Stat2 complex -> OR
38. 2xIrf9:Stat1:Stat2 complex -> Eif2ak2
39. 2xIrf9:Stat1:Stat2 complex -> Cxcl10
40. 2xIrf9:Stat1:Stat2 complex -> Ifit2
41. Jak2 -> B
42. Ifng -> O
43. O -> 2xIfng complex
44. 2xIfng complex -> B
45. B -> Ifng:Jak1:Jak2:Ifngr1:Ifngr2 complex
46. Ifng:Jak1:Jak2:Ifngr1:Ifngr2 complex -> AP
47. AP -> [P] (Ifngr2:Ifngr1:Jak1:Jak2:Ifng complex)
48. [P] (Ifngr2:Ifngr1:Jak1:Jak2:Ifng complex) -> -P
49. [P] (Ifngr2:Ifngr1:Jak1:Jak2:Ifng complex) -> P
50. -P -> Ifng:Jak1:Jak2:Ifngr1:Ifngr2 complex
51. P -> Stat1
52. Stat1 -> B
53. Stat1 -> O
54. B -> Stat1:Stat2 complex
55. Stat1:Stat2 complex -> B
56. O -> 2xStat1 complex
57. 2xStat1 complex -> B
58. 2xStat1 complex -> P
59. P -> [P] (2xStat1 complex)
60. [P] (2xStat1 complex) -> T
61. T -> [P] (2xStat1 complex)
62. [P] (2xStat1 complex) -> P
63. P -> [P] [P] (2xStat1 complex)
64. [P] [P] (2xStat1 complex) -> Irf1
65. [P] [P] (2xStat1 complex) -> Cxcl9
66. [P] [P] (2xStat1 complex) -> Icam1
67. Stat2 -> B
68. Irf8 -> P
69. Socs3 -> OR
70. OR -> AP
71. Socs1 -> OR
72. Irf4 -> &
73. Spi1 -> &
74. Stat1 -> P
75. Ptpn11 -> -P
76. Reg2 -> P
77. Prkcd -> P

Gene products (34): Stat2, Ifng, Stat1, Spi1, Oas1d, Irf9, Irf8, Jak2, Jak1, Cxcl9, Ifna13, Socs1, Cybb, Ptpn11, Icam1, Irf2, Ifngr2, Tap1, Ifngr1, H4c14, Ifnb1, Il1b, Eif2ak2, Isg15, Nos2, Irf1, Cxcl10, Psmb9, Socs3, Prkcd, Irf4, Ifit2, Ciita, Reg2

Diagram labels: Cytoplasm; Nucleus; Extracellular space; Plasma membrane
References:
- Raza S et al. (2008) A logic-based diagram of signalling pathways central to macrophage activation. BMC Syst Biol. PMID 18433497